Gut microbiome atlas model msp_0911: genome-scale metabolic model of unclassified Clostridiales 4 (metagenomic species pangenome msp_0911)
An automatically built model of a metagenomic species pangenome from the Human Gut Microbiome Atlas. It has no gene rules.

The model has 1237 reactions, 1267 metabolites and 0 genes. Metabolites by compartment: cytosol 1128, boundary 138, extracellularC 1.
The model file names no subsystems; reactions are grouped by the subsystem or pathway that their identifiers have in BiGG, VMH, KEGG or MetaCyc, so a group may be only a fragment of its pathway.

Subsystems (reactions, genes):
- Reactions with no subsystem: 348, 0
- Transport: 149, 0
- Exchange and demand reactions: 129, 0
- Purine metabolism: 48, 0
- Pyrimidine metabolism: 36, 0
- Cysteine and methionine metabolism: 28, 0
- Galactose metabolism: 20, 0
- Aminoacyl-tRNA biosynthesis: 18, 0
- Glycolysis / Gluconeogenesis: 17, 0
- Terpenoid backbone biosynthesis: 16, 0
- Arginine and proline metabolism: 15, 0
- Starch and sucrose metabolism: 14, 0
- Glycine, serine and threonine metabolism: 14, 0
- Phenylalanine, tyrosine and tryptophan biosynthesis: 14, 0
- Porphyrin and chlorophyll metabolism: 13, 0
- Amino sugar and nucleotide sugar metabolism: 12, 0
- Pentose and glucuronate interconversions: 12, 0
- Alanine, aspartate and glutamate metabolism: 11, 0
- Pentose phosphate pathway: 11, 0
- Lysine biosynthesis: 11, 0
- Nicotinate and nicotinamide metabolism: 10, 0
- Thiamine metabolism: 10, 0
- Fatty acid biosynthesis: 10, 0
- Glycerolipid metabolism: 10, 0
- One carbon pool by folate: 10, 0
- Glyoxylate and dicarboxylate metabolism: 9, 0
- Glycerophospholipid metabolism: 9, 0
- Steroid hormone biosynthesis: 9, 0
- Peptidoglycan biosynthesis: 9, 0
- Drug metabolism - other enzymes: 9, 0
- Pantothenate and CoA biosynthesis: 8, 0
- Citrate cycle (TCA cycle): 8, 0
- Fructose and mannose metabolism: 8, 0
- Propanoate metabolism: 8, 0
- Benzoate degradation: 8, 0
- Pyruvate metabolism: 7, 0
- Nitrogen metabolism: 6, 0
- Phenylalanine metabolism: 6, 0
- Taurine and hypotaurine metabolism: 6, 0
- Streptomycin biosynthesis: 6, 0
- Riboflavin metabolism: 5, 0
- Vitamin B6 metabolism: 5, 0
- Butanoate metabolism: 5, 0
- Valine, leucine and isoleucine biosynthesis: 5, 0
- Methane metabolism: 4, 0
- Glutathione metabolism: 4, 0
- Sulfur metabolism: 4, 0
- Folate biosynthesis: 4, 0
- Sphingolipid metabolism: 4, 0
- Cyanoamino acid metabolism: 4, 0
- D-Glutamine and D-glutamate metabolism: 3, 0
- Histidine metabolism: 3, 0
- Biotin metabolism: 3, 0
- Inositol phosphate metabolism: 3, 0
- Retinol metabolism: 3, 0
- Selenocompound metabolism: 3, 0
- D-Alanine metabolism: 2, 0
- Synthesis and degradation of ketone bodies: 2, 0
- Lysine degradation: 2, 0
- Ubiquinone and other terpenoid-quinone biosynthesis: 2, 0
- Carbon fixation in photosynthetic organisms: 2, 0
- L-idonate degradation: 2, 0
- Valine, leucine and isoleucine degradation: 2, 0
- Tyrosine metabolism: 2, 0
- Phenylpropanoid biosynthesis: 2, 0
- Lipopolysaccharide biosynthesis: 2, 0
- Naphthalene degradation: 2, 0
- adenosylcobalamin biosynthesis II (aerobic): 2, 0
- glycine betaine biosynthesis IV (from glycine): 2, 0
- Fatty Acid Degradation: 2, 0
- Ether lipid metabolism: 2, 0
- Ascorbate and aldarate metabolism: 2, 0
- Chloroalkane and chloroalkene degradation: 2, 0
- (aminomethyl)phosphonate degradation: 1, 0
- superoxide radicals degradation: 1, 0
- beta-Alanine metabolism: 1, 0
- S-methyl-5-thio-alpha-D-ribose 1-phosphate degradation II: 1, 0
- sorbitol biosynthesis II: 1, 0
- Toluene degradation: 1, 0
- Biosynthesis of siderophore group nonribosomal peptides: 1, 0
- succinoglycan biosynthesis: 1, 0
- sedoheptulose bisphosphate bypass: 1, 0
- L-lysine biosynthesis I: 1, 0
- Aminobenzoate degradation: 1, 0
- methylglyoxal degradation VI: 1, 0
- superpathway of seleno-compound metabolism: 1, 0
- arachidonate metabolites biosynthesis: 1, 0
- D-Arginine and D-ornithine metabolism: 1, 0
- lactose degradation II: 1, 0
- galactitol degradation: 1, 0
- Chlorocyclohexane and chlorobenzene degradation: 1, 0
- poly(ribitol phosphate) wall teichoic acid biosynthesis I (B. subtilis): 1, 0
- Biosynthesis of ansamycins: 1, 0
- Metabolism of xenobiotics by cytochrome P450: 1, 0
- colanic acid building blocks biosynthesis: 1, 0
- long-chain fatty acid activation: 1, 0
- N-Glycan biosynthesis: 1, 0
- S-adenosyl-L-methionine cycle I: 1, 0
- Glycosphingolipid biosynthesis - ganglio series: 1, 0
- Penicillin and cephalosporin biosynthesis: 1, 0
- UREA CYCLE: 1, 0
- vancomycin resistance I: 1, 0
- Biosynthesis of unsaturated fatty acids: 1, 0
- superpathway of branched chain amino acid biosynthesis: 1, 0
- superpathway of phospholipid biosynthesis I (bacteria): 1, 0
- Flavone and flavonol biosynthesis: 1, 0
- Arachidonic acid metabolism: 1, 0
- 1,5-anhydrofructose degradation: 1, 0
- Phosphonate and phosphinate metabolism: 1, 0
- sulfide oxidation III (persulfide dioxygenase): 1, 0
- ATP biosynthesis: 1, 0
- L-leucine degradation I: 1, 0

Biomass reaction Biomass_Bacteria: 54.613 H2O + 59.98 ATP + 0.001787 NAD + 4.5e-05 NADH + 0.000335 NADPH + 0.000112 NADP + 0.000168 CoA + 0.01128 NH3 + 0.000223 FAD + 0.000223 Pyridoxal phosphate + 0.000223 S-Adenosyl-L-methionine + 0.000279 Acetyl-CoA + 0.2557 L-Glutamate + 0.000223 Heme + 0.003008 Mn2+ + 0.5953 Glycine + 0.003008 Zn2+ + 0.4991 L-Alanine + 0.2091 GTP + 0.3334 L-Lysine + 0.2342 L-Aspartate + 0.000223 GSH + 0.00376 Sulfate + 0.2874 L-Arginine + 0.1298 CTP + 0.2557 L-Glutamine + 0.2097 L-Serine + 0.000223 TPP + 0.003008 Cu2+ + 0.1493 L-Methionine + 0.1401 UTP + 0.004512 Ca2+ + 0.05523 L-Tryptophan + 0.18 L-Phenylalanine + 0.134 L-Tyrosine + 3.1e-05 Malonyl-CoA + 9.8e-05 Succinyl-CoA + 0.08899 L-Cysteine + 0.000223 Tetrahydrofolate + 0.004512 Cl- + 0.4378 L-Leucine + 0.02481 dATP + 0.03327 Putrescine + 0.0921 L-Histidine + 0.000223 5-10-Methylenetetrahydrofolate + 0.2148 L-Proline + 0.2342 L-Asparagine + 0.003008 Co2+ + 0.4119 L-Valine + 0.2465 L-Threonine + 0.000223 10-Formyltetrahydrofolate + 0.000223 Chorismate + 0.000223 Riboflavin + 0.02561 dGTP + 0.007519 Mg + 0.006744 Spermidine + 0.2823 L-Isoleucine + 0.000223 5-Methyltetrahydrofolate + 0.02561 dCTP + 0.02481 TTP + 0.000223 Siroheme + 5.5e-05 Bactoprenyl diphosphate + 0.006767 Fe2+ + 0.006767 fe3 + 0.001345 two linked disacharide tripeptide murein units (uncrosslinked, middle of chain) + 0.000605 two disacharide linked murein units, tripeptide crosslinked tetrapeptide (A2pm->D-ala) (middle of chain) + 0.005381 two linked disacharide tetrapeptide murein units (uncrosslinked, middle of chain) + 0.005448 two disacharide linked murein units, tetrapeptide corsslinked tetrapeptide (A2pm->D-ala) (middle of chain) + 0.000673 three disacharide linked murein units (tetrapeptide crosslinked tetrapeptide (A2pm->D-ala) & tetrapeptide corsslinked tetrapeptide (A2pm->D-ala)) (middle of chain) => 59.81 ADP + 58.8062 Phosphate + 0.7498 PPi + 59.81 H+ + Biomass